One subsystem of AGORA2 Paeniclostridium sordellii SSCC18838, a genome-scale metabolic model of Paeniclostridium sordellii SSCC18838, version 2.01: 148 reactions and 19 genes (part 2 of 2).
Reactions are grouped by the subsystem they have in other AGORA2 strains.

reaction | equation | compartment | EC | gene rule | PMID
anteisoheptadecanoyl-Phosphatidylglycerophosphate phosphohydrolase | H2O + Phosphatidylglycerophosphate (14-methyl-hexadecanoyl, anteiso-C17) => Phosphatidylglycerol (14-methyl-hexadecanoyl, anteiso-C17) + phosphate | cytoplasm | 3.1.3.27 | - | -
anteisoheptadecanoyl-CDPdiacylglycerol-serine O-phosphatidyltransferase | CDP-1,2-dianteisoheptadecanoylglycerol (14-methyl-hexadecanoyl, anteiso-C17) + L-serine => CMP + H+ + Phosphatidylserine (14-methyl-hexadecanoyl, anteiso-C17) | cytoplasm | 2.7.8.8 | - | -
anteisoheptadecanoyl-phosphatidylserine decarboxylase | H+ + Phosphatidylserine (14-methyl-hexadecanoyl, anteiso-C17) => CO2 + Phosphatidylethanolamine (14-methyl-hexadecanoyl, anteiso-C17) | cytoplasm | 4.1.1.65 | - | -
isotetradecanoyl-glycerol-3-phosphate O-acyltransferase | Glycerol 3-phosphate + H+ + fa1coa,Iso-C14:0 CoA Isotetradecanoyl-CoA => 1-isotetradecanoyl-sn-glycerol 3-phosphate (12-methyl-tridecanoyl, iso-C14) + CoA | cytoplasm | 2.3.1.15 | Paeniclostridium_sordellii_SSCC18838__.RAST.CDS.648 and Paeniclostridium_sordellii_SSCC18838__.RAST.CDS.595 | -
isotetradecanoyl-1-acylglycerol-3-phosphate O-acyltransferase | 1-isotetradecanoyl-sn-glycerol 3-phosphate (12-methyl-tridecanoyl, iso-C14) + fa1coa,Iso-C14:0 CoA Isotetradecanoyl-CoA => CoA + H+ + 1,2-diisotetradecanoyl-sn-glycerol 3-phosphate (12-methyl-tridecanoyl, iso-C14) | cytoplasm | 2.3.1.51 | Paeniclostridium_sordellii_SSCC18838__.RAST.CDS.935 or Paeniclostridium_sordellii_SSCC18838__.RAST.CDS.970 | -
isotetradecanoyl-phosphatidate cytidylyltransferase | CTP + H+ + 1,2-diisotetradecanoyl-sn-glycerol 3-phosphate (12-methyl-tridecanoyl, iso-C14) => CDP-1,2-diisotetradecanoylglycerol (12-methyl-tridecanoyl, iso-C14) + Diphosphate | cytoplasm | 2.7.7.41 | Paeniclostridium_sordellii_SSCC18838__.RAST.CDS.2438 | -
isotetradecanoyl-CDPdiacylglycerolsn-glycerol-3-phosphate 3-phosphatidyltransferase | CDP-1,2-diisotetradecanoylglycerol (12-methyl-tridecanoyl, iso-C14) + Glycerol 3-phosphate => CMP + H+ + Phosphatidylglycerophosphate (12-methyltridecanoyl, iso-C14) | cytoplasm | 2.7.8.5 | Paeniclostridium_sordellii_SSCC18838__.RAST.CDS.2425 or Paeniclostridium_sordellii_SSCC18838__.RAST.CDS.1933 | -
isopentadecanoyl-glycerol-3-phosphate O-acyltransferase | Glycerol 3-phosphate + H+ + fa3coa,Iso-C15:0 CoA Isopentadecanoyl-CoA => 1-isopentadecanoyl-sn-glycerol 3-phosphate (13-methyl-tetradecanoyl, iso-C15) + CoA | cytoplasm | 2.3.1.15 | Paeniclostridium_sordellii_SSCC18838__.RAST.CDS.648 and Paeniclostridium_sordellii_SSCC18838__.RAST.CDS.595 | -
isopentadecanoyl-1-acylglycerol-3-phosphate O-acyltransferase | 1-isopentadecanoyl-sn-glycerol 3-phosphate (13-methyl-tetradecanoyl, iso-C15) + fa3coa,Iso-C15:0 CoA Isopentadecanoyl-CoA => CoA + H+ + 1,2-diisopentadecanoyl-sn-glycerol 3-phosphate (13-methyl-tetradecanoyl, iso-C15) | cytoplasm | 2.3.1.51 | Paeniclostridium_sordellii_SSCC18838__.RAST.CDS.970 or Paeniclostridium_sordellii_SSCC18838__.RAST.CDS.935 | -
isopentadecanoyl-phosphatidate cytidylyltransferase | CTP + H+ + 1,2-diisopentadecanoyl-sn-glycerol 3-phosphate (13-methyl-tetradecanoyl, iso-C15) => CDP-1,2-diisopentadecanoylglycerol (13-methyl-tetradecanoyl, iso-C15) + Diphosphate | cytoplasm | 2.7.7.41 | Paeniclostridium_sordellii_SSCC18838__.RAST.CDS.2438 | -
isopentadecanoyl-CDPdiacylglycerolsn-glycerol-3-phosphate 3-phosphatidyltransferase | CDP-1,2-diisopentadecanoylglycerol (13-methyl-tetradecanoyl, iso-C15) + Glycerol 3-phosphate => CMP + H+ + Phosphatidylglycerophosphate (13-methyltetradecanoyl, iso-C15) | cytoplasm | 2.7.8.5 | Paeniclostridium_sordellii_SSCC18838__.RAST.CDS.2425 or Paeniclostridium_sordellii_SSCC18838__.RAST.CDS.1933 | -
isohexadecanoyl-glycerol-3-phosphate O-acyltransferase | Glycerol 3-phosphate + H+ + fa6coa,Iso-C16:0 CoA Isohexadecanoyl-CoA => 1-isohexadecanoyl-sn-glycerol 3-phosphate (14-methyl-pentadecanoyl, iso-C16) + CoA | cytoplasm | 2.3.1.15 | Paeniclostridium_sordellii_SSCC18838__.RAST.CDS.595 and Paeniclostridium_sordellii_SSCC18838__.RAST.CDS.648 | -
isohexadecanoyl-1-acylglycerol-3-phosphate O-acyltransferase | 1-isohexadecanoyl-sn-glycerol 3-phosphate (14-methyl-pentadecanoyl, iso-C16) + fa6coa,Iso-C16:0 CoA Isohexadecanoyl-CoA => CoA + H+ + 1,2-diisohexadecanoyl-sn-glycerol 3-phosphate (14-methyl-pentadecanoyl, iso-C16) | cytoplasm | 2.3.1.51 | Paeniclostridium_sordellii_SSCC18838__.RAST.CDS.935 or Paeniclostridium_sordellii_SSCC18838__.RAST.CDS.970 | -
isohexadecanoyl-phosphatidate cytidylyltransferase | CTP + H+ + 1,2-diisohexadecanoyl-sn-glycerol 3-phosphate (14-methyl-pentadecanoyl, iso-C16) => CDP-1,2-diisohexadecanoylglycerol (14-methyl-pentadecanoyl, iso-C16) + Diphosphate | cytoplasm | 2.7.7.41 | Paeniclostridium_sordellii_SSCC18838__.RAST.CDS.2438 | -
isohexadecanoyl-CDPdiacylglycerolsn-glycerol-3-phosphate 3-phosphatidyltransferase | CDP-1,2-diisohexadecanoylglycerol (14-methyl-pentadecanoyl, iso-C16) + Glycerol 3-phosphate => CMP + H+ + Phosphatidylglycerophosphate (14-methylpentadecanoyl, iso-C16) | cytoplasm | 2.7.8.5 | Paeniclostridium_sordellii_SSCC18838__.RAST.CDS.2425 or Paeniclostridium_sordellii_SSCC18838__.RAST.CDS.1933 | -
isoheptadecanoyl-glycerol-3-phosphate O-acyltransferase | Glycerol 3-phosphate + fa11coa, Iso-C17:0 CoA Isoheptadecanoyl-CoA => 1-isoheptadecanoyl-sn-glycerol 3-phosphate (15-methyl-hexadecanoyl, iso-C17) + CoA | cytoplasm | 2.3.1.15 | Paeniclostridium_sordellii_SSCC18838__.RAST.CDS.648 and Paeniclostridium_sordellii_SSCC18838__.RAST.CDS.595 | -
isoheptadecanoyl-1-acylglycerol-3-phosphate O-acyltransferase | 1-isoheptadecanoyl-sn-glycerol 3-phosphate (15-methyl-hexadecanoyl, iso-C17) + fa11coa, Iso-C17:0 CoA Isoheptadecanoyl-CoA => CoA + 1,2-diisoheptadecanoyl-sn-glycerol 3-phosphate (15-methyl-hexadecanoyl, iso-C17) | cytoplasm | 2.3.1.51 | Paeniclostridium_sordellii_SSCC18838__.RAST.CDS.935 or Paeniclostridium_sordellii_SSCC18838__.RAST.CDS.970 | -
isoheptadecanoyl-phosphatidate cytidylyltransferase | CTP + H+ + 1,2-diisoheptadecanoyl-sn-glycerol 3-phosphate (15-methyl-hexadecanoyl, iso-C17) => CDP-1,2-diisoheptadecanoylglycerol (15-methyl-hexadecanoyl, iso-C17) + Diphosphate | cytoplasm | 2.7.7.41 | Paeniclostridium_sordellii_SSCC18838__.RAST.CDS.2438 | -
isoheptadecanoyl-CDPdiacylglycerolsn-glycerol-3-phosphate 3-phosphatidyltransferase | CDP-1,2-diisoheptadecanoylglycerol (15-methyl-hexadecanoyl, iso-C17) + Glycerol 3-phosphate => CMP + H+ + Phosphatidylglycerophosphate (15-methyl-hexadecanoyl, iso-C17) | cytoplasm | 2.7.8.5 | Paeniclostridium_sordellii_SSCC18838__.RAST.CDS.1933 or Paeniclostridium_sordellii_SSCC18838__.RAST.CDS.2425 | -
isoheptadecanoyl-Phosphatidylglycerophosphate phosphohydrolase | H2O + Phosphatidylglycerophosphate (15-methyl-hexadecanoyl, iso-C17) => Phosphatidylglycerol (15-methyl-hexadecanoyl, iso-C17) + phosphate | cytoplasm | 3.1.3.27 | - | -
isoheptadecanoyl-CDPdiacylglycerol-serine O-phosphatidyltransferase | CDP-1,2-diisoheptadecanoylglycerol (15-methyl-hexadecanoyl, iso-C17) + L-serine => CMP + H+ + Phosphatidylserine (15-methyl-hexadecanoyl, iso-C17) | cytoplasm | 2.7.8.8 | - | -
isoheptadecanoyl-phosphatidylserine decarboxylase | H+ + Phosphatidylserine (15-methyl-hexadecanoyl, iso-C17) => CO2 + Phosphatidylethanolamine (15-methyl-hexadecanoyl, iso-C17) | cytoplasm | 4.1.1.65 | - | -
glycerol-3-phosphate cytidylyltransferase | CTP + Glycerol 3-phosphate + H+ => CDPglycerol + Diphosphate | cytoplasm | 2.7.7.39 | - | -
glycerol-3-phosphate dehydrogenase (NADP) | Glycerol 3-phosphate + NADP+ => Dihydroxyacetone phosphate + H+ + NADPH | cytoplasm | 1.1.1.94 | Paeniclostridium_sordellii_SSCC18838__.RAST.CDS.647 | -
Phosphatidylserine syntase (n-C18:0) | CDP-1,2-dioctadecanoylglycerol + L-serine => CMP + H+ + phosphatidylserine (dioctadecanoyl, n-C18:0) | cytoplasm | 2.7.8.8 | - | -
Phosphatidylserine decarboxylase (n-C18:0) | H+ + phosphatidylserine (dioctadecanoyl, n-C18:0) => CO2 + phosphatidylethanolamine (dioctadecanoyl, n-C18:0) | cytoplasm | 4.1.1.65 | - | -
apolipoprotein N acyl transferase | Acetyl-CoA + H2O + 2,3,4,5-Tetrahydrodipicolinate <=> N Acetyl L 2 amino 6 oxopimelate + CoA | cytoplasm | 2.3.1.- | Paeniclostridium_sordellii_SSCC18838__.RAST.CDS.1802 | -
6-carboxyhexanoate-CoA ligase | ATP + CoA + Pimelate => AMP + Pimeloyl-CoA + Diphosphate | cytoplasm | 6.2.1.14 | Paeniclostridium_sordellii_SSCC18838__.RAST.CDS.2574 | -
diacylglycerol kinase (n-C12:0) | 1,2-Diacyl-sn-glycerol (didodecanoyl, n-C12:0) + ATP => ADP + H+ + 1,2-didodecanoyl-sn-glycerol 3-phosphate | cytoplasm | 2.7.1.107 | Paeniclostridium_sordellii_SSCC18838__.RAST.CDS.2082 | -
diacylglycerol kinase (n-C14:0) | 1,2-Diacyl-sn-glycerol (ditetradecanoyl, n-C14:0) + ATP => ADP + H+ + 1,2-ditetradecanoyl-sn-glycerol 3-phosphate | cytoplasm | 2.7.1.107 | Paeniclostridium_sordellii_SSCC18838__.RAST.CDS.2082 | -
diacylglycerol kinase (n-C14:1) | 1,2-Diacyl-sn-glycerol (ditetradec-7-enoyl, n-C14:1) + ATP => ADP + H+ + 1,2-ditetradec-7-enoyl-sn-glycerol 3-phosphate | cytoplasm | 2.7.1.107 | Paeniclostridium_sordellii_SSCC18838__.RAST.CDS.2082 | -
diacylglycerol kinase (n-C16:0) | 1,2-Diacyl-sn-glycerol (dihexadecanoyl, n-C16:0) + ATP => ADP + H+ + 1,2-dihexadecanoyl-sn-glycerol 3-phosphate | cytoplasm | 2.7.1.107 | Paeniclostridium_sordellii_SSCC18838__.RAST.CDS.2082 | -
diacylglycerol kinase (n-C16:1) | 1,2-Diacyl-sn-glycerol (dihexadec-9-enoyl, n-C16:1) + ATP => ADP + H+ + 1,2-dihexadec-9-enoyl-sn-glycerol 3-phosphate | cytoplasm | 2.7.1.107 | Paeniclostridium_sordellii_SSCC18838__.RAST.CDS.2082 | -
diacylglycerol kinase (n-C18:0) | 1,2-Diacyl-sn-glycerol (dioctadecanoyl, n-C18:0) + ATP => ADP + H+ + 1,2-dioctadecanoyl-sn-glycerol 3-phosphate | cytoplasm | 2.7.1.107 | Paeniclostridium_sordellii_SSCC18838__.RAST.CDS.2082 | -
diacylglycerol kinase (n-C18:1) | 1,2-Diacyl-sn-glycerol (dioctadec-11-enoyl, n-C18:1) + ATP => ADP + H+ + 1,2-dioctadec-11-enoyl-sn-glycerol 3-phosphate | cytoplasm | 2.7.1.107 | Paeniclostridium_sordellii_SSCC18838__.RAST.CDS.2082 | -
anteisoheptadecanoyl-Diacylglycerol kinase | 1,2-Dianteisoheptadecanoyl-sn-glycerol + ATP => ADP + H+ + 1,2-dianteisoheptadecanoyl-sn-glycerol 3-phosphate (14-methyl-hexadecanoyl, anteiso-C17) | cytoplasm | 2.7.1.107 | Paeniclostridium_sordellii_SSCC18838__.RAST.CDS.2082 | -
anteisopentadecanoyl-Diacylglycerol kinase | 1,2-Dianteisopentadecanoyl-sn-glycerol + ATP => ADP + H+ + 1,2-dianteisopentadecanoyl-sn-glycerol 3-phosphate (12-methyl-tetradecanoyl, anteiso-C15) | cytoplasm | 2.7.1.107 | Paeniclostridium_sordellii_SSCC18838__.RAST.CDS.2082 | -
isoheptadecanoyl-Diacylglycerol kinase | 1,2-Diisoheptadecanoyl-sn-glycerol + ATP => ADP + H+ + 1,2-diisoheptadecanoyl-sn-glycerol 3-phosphate (15-methyl-hexadecanoyl, iso-C17) | cytoplasm | 2.7.1.107 | Paeniclostridium_sordellii_SSCC18838__.RAST.CDS.2082 | -
isohexadecanoyl-Diacylglycerol kinase | 1,2-Diisohexadecanoyl-sn-glycerol + ATP => ADP + H+ + 1,2-diisohexadecanoyl-sn-glycerol 3-phosphate (14-methyl-pentadecanoyl, iso-C16) | cytoplasm | 2.7.1.107 | Paeniclostridium_sordellii_SSCC18838__.RAST.CDS.2082 | -
isopentadecanoyl-Diacylglycerol kinase | 1,2-Diisopentadecanoyl-sn-glycerol + ATP => ADP + H+ + 1,2-diisopentadecanoyl-sn-glycerol 3-phosphate (13-methyl-tetradecanoyl, iso-C15) | cytoplasm | 2.7.1.107 | Paeniclostridium_sordellii_SSCC18838__.RAST.CDS.2082 | -
isotetradecanoyl-Diacylglycerol kinase | 1,2-Diisotetradecanoyl-sn-glycerol + ATP => ADP + H+ + 1,2-diisotetradecanoyl-sn-glycerol 3-phosphate (12-methyl-tridecanoyl, iso-C14) | cytoplasm | 2.7.1.107 | Paeniclostridium_sordellii_SSCC18838__.RAST.CDS.2082 | -
Lysophospholipase L1 (2-acylglycerophosphoethanolamine, n-C12:0) | 1-Acyl-sn-glycero-3-phosphoethanolamine (n-C12:0) + H2O => laurate + sn-Glycero-3-phosphoethanolamine + H+ | cytoplasm | 3.1.1.5 | Paeniclostridium_sordellii_SSCC18838__.RAST.CDS.279 | -
Lysophospholipase L1 (2-acylglycerophosphoethanolamine, n-C14:0) | 1-Acyl-sn-glycero-3-phosphoethanolamine (n-C14:0) + H2O => sn-Glycero-3-phosphoethanolamine + H+ + tetradecanoate (n-C14:0) | cytoplasm | 3.1.1.5 | Paeniclostridium_sordellii_SSCC18838__.RAST.CDS.279 | -
Lysophospholipase L1 (2-acylglycerophosphoethanolamine, n-C14:1) | 1-Acyl-sn-glycero-3-phosphoethanolamine (n-C14:1) + H2O => sn-Glycero-3-phosphoethanolamine + H+ + tetradecenoate (n-C14:1) | cytoplasm | 3.1.1.5 | Paeniclostridium_sordellii_SSCC18838__.RAST.CDS.279 | -
Lysophospholipase L1 (2-acylglycerophosphoethanolamine, n-C16:0) | 1-Acyl-sn-glycero-3-phosphoethanolamine (n-C16:0) + H2O => sn-Glycero-3-phosphoethanolamine + H+ + Hexadecanoate (n-C16:0) | cytoplasm | 3.1.1.5 | Paeniclostridium_sordellii_SSCC18838__.RAST.CDS.279 | -
Lysophospholipase L1 (2-acylglycerophosphoethanolamine, n-C16:1) | 1-Acyl-sn-glycero-3-phosphoethanolamine (n-C16:1) + H2O => sn-Glycero-3-phosphoethanolamine + H+ + Hexadecenoate (n-C16:1) | cytoplasm | 3.1.1.5 | Paeniclostridium_sordellii_SSCC18838__.RAST.CDS.279 | -
Lysophospholipase L1 (2-acylglycerophosphoethanolamine, n-C18:0) | 1-Acyl-sn-glycero-3-phosphoethanolamine (n-C18:0) + H2O => sn-Glycero-3-phosphoethanolamine + H+ + octadecanoate (n-C18:0) | cytoplasm | 3.1.1.5 | Paeniclostridium_sordellii_SSCC18838__.RAST.CDS.279 | -
Lysophospholipase L1 (2-acylglycerophosphoethanolamine, n-C18:1) | 1-Acyl-sn-glycero-3-phosphoethanolamine (n-C18:1) + H2O => sn-Glycero-3-phosphoethanolamine + H+ + octadecenoate (n-C18:1) | cytoplasm | 3.1.1.5 | Paeniclostridium_sordellii_SSCC18838__.RAST.CDS.279 | -
Lysophospholipase L1 (2-acylglycerophosphoglycerol, n-C12:0) | 1-Acyl-sn-glycero-3-phosphoglycerol (n-C12:0) + H2O => laurate + Glycerophosphoglycerol + H+ | cytoplasm | 3.1.1.5 | Paeniclostridium_sordellii_SSCC18838__.RAST.CDS.279 | -
Lysophospholipase L1 (2-acylglycerophosphoglycerol, n-C14:0) | 1-Acyl-sn-glycero-3-phosphoglycerol (n-C14:0) + H2O => Glycerophosphoglycerol + H+ + tetradecanoate (n-C14:0) | cytoplasm | 3.1.1.5 | Paeniclostridium_sordellii_SSCC18838__.RAST.CDS.279 | -
Lysophospholipase L1 (2-acylglycerophosphoglycerol, n-C14:1) | 1-Acyl-sn-glycero-3-phosphoglycerol (n-C14:1) + H2O => Glycerophosphoglycerol + H+ + tetradecenoate (n-C14:1) | cytoplasm | 3.1.1.5 | Paeniclostridium_sordellii_SSCC18838__.RAST.CDS.279 | -
Lysophospholipase L1 (2-acylglycerophosphoglycerol, n-C16:0) | 1-Acyl-sn-glycero-3-phosphoglycerol (n-C16:0) + H2O => Glycerophosphoglycerol + H+ + Hexadecanoate (n-C16:0) | cytoplasm | 3.1.1.5 | Paeniclostridium_sordellii_SSCC18838__.RAST.CDS.279 | -
Lysophospholipase L1 (2-acylglycerophosphoglycerol, n-C16:1) | 1-Acyl-sn-glycero-3-phosphoglycerol (n-C16:1) + H2O => Glycerophosphoglycerol + H+ + Hexadecenoate (n-C16:1) | cytoplasm | 3.1.1.5 | Paeniclostridium_sordellii_SSCC18838__.RAST.CDS.279 | -
Lysophospholipase L1 (2-acylglycerophosphoglycerol, n-C18:0) | 1-Acyl-sn-glycero-3-phosphoglycerol (n-C18:0) + H2O => Glycerophosphoglycerol + H+ + octadecanoate (n-C18:0) | cytoplasm | 3.1.1.5 | Paeniclostridium_sordellii_SSCC18838__.RAST.CDS.279 | -
Lysophospholipase L1 (2-acylglycerophosphoglycerol, n-C18:1) | 1-Acyl-sn-glycero-3-phosphoglycerol (n-C18:1) + H2O => Glycerophosphoglycerol + H+ + octadecenoate (n-C18:1) | cytoplasm | 3.1.1.5 | Paeniclostridium_sordellii_SSCC18838__.RAST.CDS.279 | -
Lysophospholipase L2 (2-acylglycerophosphotidate, n-C12:0) | 2-dodecanoyl-sn-glycerol 3-phosphate + H2O => laurate + Glycerol 3-phosphate + 2 H+ | cytoplasm | 3.1.1.5 | Paeniclostridium_sordellii_SSCC18838__.RAST.CDS.279 | -
Lysophospholipase L2 (2-acylglycerophosphotidate, n-C14:0) | 2-tetradecanoyl-sn-glycerol 3-phosphate + H2O => Glycerol 3-phosphate + 2 H+ + tetradecanoate (n-C14:0) | cytoplasm | 3.1.1.5 | Paeniclostridium_sordellii_SSCC18838__.RAST.CDS.279 | -
Lysophospholipase L2 (2-acylglycerophosphotidate, n-C14:1) | 2-tetradec-7-enoyl-sn-glycerol 3-phosphate + H2O => Glycerol 3-phosphate + 2 H+ + tetradecenoate (n-C14:1) | cytoplasm | 3.1.1.5 | Paeniclostridium_sordellii_SSCC18838__.RAST.CDS.279 | -
Lysophospholipase L2 (2-acylglycerophosphotidate, n-C16:0) | 2-hexadecanoyl-sn-glycerol 3-phosphate + H2O => Glycerol 3-phosphate + 2 H+ + Hexadecanoate (n-C16:0) | cytoplasm | 3.1.1.5 | Paeniclostridium_sordellii_SSCC18838__.RAST.CDS.279 | -
Lysophospholipase L2 (2-acylglycerophosphotidate, n-C16:1) | 2-hexadec-9-enoyl-sn-glycerol 3-phosphate + H2O => Glycerol 3-phosphate + 2 H+ + Hexadecenoate (n-C16:1) | cytoplasm | 3.1.1.5 | Paeniclostridium_sordellii_SSCC18838__.RAST.CDS.279 | -
Lysophospholipase L2 (2-acylglycerophosphotidate, n-C18:0) | 2-octadecanoyl-sn-glycerol 3-phosphate + H2O => Glycerol 3-phosphate + 2 H+ + octadecanoate (n-C18:0) | cytoplasm | 3.1.1.5 | Paeniclostridium_sordellii_SSCC18838__.RAST.CDS.279 | -
Lysophospholipase L2 (2-acylglycerophosphotidate, n-C18:1) | 2-octadec-11-enoyl-sn-glycerol 3-phosphate + H2O => Glycerol 3-phosphate + 2 H+ + octadecenoate (n-C18:1) | cytoplasm | 3.1.1.5 | Paeniclostridium_sordellii_SSCC18838__.RAST.CDS.279 | -
Lysophospholipase L2 (2-acylglycerophosphoethanolamine, n-C12:0) | 2-Acyl-sn-glycero-3-phosphoethanolamine (n-C12:0) + H2O => laurate + sn-Glycero-3-phosphoethanolamine + H+ | cytoplasm | 3.1.1.5 | Paeniclostridium_sordellii_SSCC18838__.RAST.CDS.279 | -
Lysophospholipase L2 (2-acylglycerophosphoethanolamine, n-C14:0) | 2-Acyl-sn-glycero-3-phosphoethanolamine (n-C14:0) + H2O => sn-Glycero-3-phosphoethanolamine + H+ + tetradecanoate (n-C14:0) | cytoplasm | 3.1.1.5 | Paeniclostridium_sordellii_SSCC18838__.RAST.CDS.279 | -
Lysophospholipase L2 (2-acylglycerophosphoethanolamine, n-C14:1) | 2-Acyl-sn-glycero-3-phosphoethanolamine (n-C14:1) + H2O => sn-Glycero-3-phosphoethanolamine + H+ + tetradecenoate (n-C14:1) | cytoplasm | 3.1.1.5 | Paeniclostridium_sordellii_SSCC18838__.RAST.CDS.279 | -
Lysophospholipase L2 (2-acylglycerophosphoethanolamine, n-C16:0) | 2-Acyl-sn-glycero-3-phosphoethanolamine (n-C16:0) + H2O => sn-Glycero-3-phosphoethanolamine + H+ + Hexadecanoate (n-C16:0) | cytoplasm | 3.1.1.5 | Paeniclostridium_sordellii_SSCC18838__.RAST.CDS.279 | -
Lysophospholipase L2 (2-acylglycerophosphoethanolamine, n-C16:1) | 2-Acyl-sn-glycero-3-phosphoethanolamine (n-C16:1) + H2O => sn-Glycero-3-phosphoethanolamine + H+ + Hexadecenoate (n-C16:1) | cytoplasm | 3.1.1.5 | Paeniclostridium_sordellii_SSCC18838__.RAST.CDS.279 | -
Lysophospholipase L2 (2-acylglycerophosphoethanolamine, n-C18:0) | 2-Acyl-sn-glycero-3-phosphoethanolamine (n-C18:0) + H2O => sn-Glycero-3-phosphoethanolamine + H+ + octadecanoate (n-C18:0) | cytoplasm | 3.1.1.5 | Paeniclostridium_sordellii_SSCC18838__.RAST.CDS.279 | -
Lysophospholipase L2 (2-acylglycerophosphoethanolamine, n-C18:1) | 2-Acyl-sn-glycero-3-phosphoethanolamine (n-C18:1) + H2O => sn-Glycero-3-phosphoethanolamine + H+ + octadecenoate (n-C18:1) | cytoplasm | 3.1.1.5 | Paeniclostridium_sordellii_SSCC18838__.RAST.CDS.279 | -
Lysophospholipase L2 (2-acylglycerophosphoglycerol, n-C12:0) | 2-Acyl-sn-glycero-3-phosphoglycerol (n-C12:0) + H2O => laurate + Glycerophosphoglycerol + H+ | cytoplasm | 3.1.1.5 | Paeniclostridium_sordellii_SSCC18838__.RAST.CDS.279 | -
Lysophospholipase L2 (2-acylglycerophosphoglycerol, n-C14:0) | 2-Acyl-sn-glycero-3-phosphoglycerol (n-C14:0) + H2O => Glycerophosphoglycerol + H+ + tetradecanoate (n-C14:0) | cytoplasm | 3.1.1.5 | Paeniclostridium_sordellii_SSCC18838__.RAST.CDS.279 | -
Lysophospholipase L2 (2-acylglycerophosphoglycerol, n-C14:1) | 2-Acyl-sn-glycero-3-phosphoglycerol (n-C14:1) + H2O => Glycerophosphoglycerol + H+ + tetradecenoate (n-C14:1) | cytoplasm | 3.1.1.5 | Paeniclostridium_sordellii_SSCC18838__.RAST.CDS.279 | -
Lysophospholipase L2 (2-acylglycerophosphoglycerol, n-C16:0) | 2-Acyl-sn-glycero-3-phosphoglycerol (n-C16:0) + H2O => Glycerophosphoglycerol + H+ + Hexadecanoate (n-C16:0) | cytoplasm | 3.1.1.5 | Paeniclostridium_sordellii_SSCC18838__.RAST.CDS.279 | -
Lysophospholipase L2 (2-acylglycerophosphoglycerol, n-C16:1) | 2-Acyl-sn-glycero-3-phosphoglycerol (n-C16:1) + H2O => Glycerophosphoglycerol + H+ + Hexadecenoate (n-C16:1) | cytoplasm | 3.1.1.5 | Paeniclostridium_sordellii_SSCC18838__.RAST.CDS.279 | -
Lysophospholipase L2 (2-acylglycerophosphoglycerol, n-C18:0) | 2-Acyl-sn-glycero-3-phosphoglycerol (n-C18:0) + H2O => Glycerophosphoglycerol + H+ + octadecanoate (n-C18:0) | cytoplasm | 3.1.1.5 | Paeniclostridium_sordellii_SSCC18838__.RAST.CDS.279 | -
Lysophospholipase L2 (2-acylglycerophosphoglycerol, n-C18:1) | 2-Acyl-sn-glycero-3-phosphoglycerol (n-C18:1) + H2O => Glycerophosphoglycerol + H+ + octadecenoate (n-C18:1) | cytoplasm | 3.1.1.5 | Paeniclostridium_sordellii_SSCC18838__.RAST.CDS.279 | -

Subsystem: Glycerophospholipid metabolism